LOC103875052 targets
Brassica rapa, PlantRegMap

Product: basic leucine zipper 43
Method: promoter motif matches that lie in conserved elements or pass the FunTFBS conservation filter

Targets with a functional binding site (FunTFBS) (242):
LOC103834933, LOC103828206, LOC103870332, LOC103829661, LOC103862294, LOC103849344, LOC103846604, LOC103842401, LOC103831222, LOC103866484, LOC103858023, LOC103862857, LOC103832477, LOC103837672, LOC103850206, LOC103850171, LOC103851929, LOC103836719, LOC103869964, LOC103869911, LOC103864666, LOC103841001, LOC103837671, LOC103842388, LOC103874106,
LOC103871531, LOC103836575, LOC103842387, LOC103828107, LOC103873874, LOC103835743, LOC103857195, LOC103828626, LOC103832227, LOC103836099, LOC103868441, LOC103858823, LOC103858829, LOC103871787, LOC103843434, LOC103836256, LOC103868323, LOC103838447, LOC103860435, LOC103847985, LOC103874426, LOC103856489, LOC103850985, LOC103844824, LOC103834743,
LOC103849146, LOC103861876, LOC103864426, LOC103852972, LOC103858017, LOC103874198, LOC103839514, LOC103871527, LOC103846817, LOC103868902, LOC103859252, LOC103858257, LOC103874010, LOC103831946, LOC103869078, LOC103873899, LOC103873237, LOC103837378, LOC103868946, LOC103859690, LOC103861077, LOC103860271, LOC103842481, LOC103866351, LOC103849758,
LOC103836866, LOC103851059, LOC103855410, LOC103866916, LOC103832369, LOC103843017, LOC103836718, LOC103836415, LOC103840606, LOC103835483, LOC103828156, LOC103847462, LOC103847934, LOC103830710, LOC103833932, LOC103842561, LOC103858745, LOC103864039, LOC103843432, LOC103846816, LOC103871913, LOC103860313, LOC103868036, LOC103830711, LOC103848615,
LOC103847328, LOC103836200, LOC103831895, LOC103860454, LOC103831892, LOC103846048, LOC103856529, LOC103860788, LOC103847483, LOC103864052, LOC103837694, LOC103831934, LOC103868303, LOC103863242, LOC103866189, LOC103874677, LOC103843706, LOC103854859, LOC103847478, LOC103864050, LOC103848917, LOC103862311, LOC103847160, LOC103857547, LOC103872857,
LOC103863007, LOC103847692, LOC103858746, LOC103861859, LOC103851538, LOC103840252, LOC103844250, LOC103846538, LOC103870185, LOC103840410, LOC103846793, LOC103874012, LOC103843355, LOC103860920, LOC103855661, LOC103846255, LOC103844120, LOC103869994, LOC103870793, LOC103861470, LOC103866377, LOC103841762, LOC103863586, LOC103864016, LOC103836873,
LOC103855006, LOC103868019, LOC103839269, LOC103844505, LOC103842484, LOC103865978, LOC103836570, LOC103856450, LOC103870106, LOC103828574, LOC103862711, LOC103850169, LOC103857781, LOC103867344, LOC103850291, LOC103867664, LOC103859624, LOC103865490, LOC103871526, LOC103870792, LOC103856091, LOC103829347, LOC103828118, LOC103842877, LOC103860878,
LOC103828782, LOC103839604, LOC103867525, LOC103856347, LOC103854145, LOC103861343, LOC103847464, LOC103847726, LOC103832566, LOC103840383, LOC103864311, LOC103836203, LOC103873743, LOC103841289, LOC103871074, LOC103864494, LOC103866115, LOC103835281, LOC103873236, LOC103863776, LOC103839521, LOC103848751, LOC103841526, LOC103867379, LOC103866432,
LOC103863005, LOC103832143, LOC103832680, LOC103854706, LOC103845582, LOC103832432, LOC103833139, LOC103832056, LOC103852921, LOC103831761, LOC103837062, LOC103867665, LOC103860589, LOC103861513, LOC103868299, LOC103851432, LOC103868901, LOC103872681, LOC103834293, LOC103868940, LOC103834902, LOC103858614, LOC103866052, LOC103830979, LOC103834447,
LOC103834481, LOC103868065, LOC103866122, LOC103833968, LOC103837819, LOC103834483, LOC103838120, LOC103868122, LOC103850126, LOC103856089, LOC103842862, LOC103867653, LOC103855275, LOC103863361, LOC103838246, LOC103827950, LOC103874318

Targets with a motif in a conserved element (600):
LOC103249154, LOC103249166, LOC103827568, LOC103827636, LOC103827782, LOC103827784, LOC103827810, LOC103828122, LOC103828178, LOC103828276, LOC103828388, LOC103828421, LOC103828611, LOC103828669, LOC103829077, LOC103829132, LOC103829197, LOC103829272, LOC103829277, LOC103829376, LOC103829454, LOC103829505, LOC103829516, LOC103829558, LOC103829662,
LOC103829741, LOC103829898, LOC103829908, LOC103829945, LOC103829980, LOC103830036, LOC103830124, LOC103830317, LOC103830321, LOC103830355, LOC103830378, LOC103830395, LOC103830398, LOC103830433, LOC103830479, LOC103830484, LOC103830560, LOC103830708, LOC103830821, LOC103831157, LOC103831242, LOC103831244, LOC103831257, LOC103831284, LOC103831324,
LOC103831426, LOC103831524, LOC103831561, LOC103831596, LOC103831710, LOC103831716, LOC103831770, LOC103831793, LOC103831796, LOC103831872, LOC103832111, LOC103832119, LOC103832142, LOC103832228, LOC103832314, LOC103832375, LOC103832409, LOC103832480, LOC103832481, LOC103832491, LOC103832556, LOC103832557, LOC103832560, LOC103832568, LOC103832639,
LOC103832919, LOC103833004, LOC103833019, LOC103833194, LOC103833344, LOC103834109, LOC103834191, LOC103834192, LOC103834269, LOC103834400, LOC103834437, LOC103834532, LOC103834563, LOC103834702, LOC103834720, LOC103834721, LOC103834812, LOC103834979, LOC103835035, LOC103835144, LOC103835480, LOC103835488, LOC103835631, LOC103835673, LOC103835781,
LOC103835783, LOC103835849, LOC103835858, LOC103835896, LOC103835988, LOC103835990, LOC103836010, LOC103836140, LOC103836316, LOC103836322, LOC103836414, LOC103836470, LOC103836471, LOC103836707, LOC103836968, LOC103837001, LOC103837226, LOC103837297, LOC103837334, LOC103837509, LOC103837511, LOC103837557, LOC103837613, LOC103837645, LOC103837717,
LOC103837817, LOC103837881, LOC103837892, LOC103837918, LOC103837977, LOC103838006, LOC103838510, LOC103838566, LOC103838606, LOC103838690, LOC103838691, LOC103838863, LOC103838910, LOC103839156, LOC103839200, LOC103839246, LOC103839509, LOC103839513, LOC103839530, LOC103839644, LOC103839739, LOC103839821, LOC103839936, LOC103840186, LOC103840192,
LOC103840496, LOC103840558, LOC103840624, LOC103840643, LOC103840644, LOC103840650, LOC103840758, LOC103840782, LOC103840814, LOC103840934, LOC103840993, LOC103841002, LOC103841134, LOC103841140, LOC103841172, LOC103841392, LOC103841477, LOC103841537, LOC103841544, LOC103841694, LOC103841707, LOC103841827, LOC103841949, LOC103842132, LOC103842133,
LOC103842166, LOC103842187, LOC103842245, LOC103842317, LOC103842325, LOC103842361, LOC103842380, LOC103842426, LOC103842587, LOC103842625, LOC103842785, LOC103842882, LOC103843119, LOC103843217, LOC103843219, LOC103843363, LOC103843400, LOC103843433, LOC103843439, LOC103843499, LOC103843522, LOC103843580, LOC103843697, LOC103843791, LOC103843980,
LOC103844017, LOC103844067, LOC103844098, LOC103844113, LOC103844176, LOC103844386, LOC103844391, LOC103844524, LOC103844573, LOC103844673, LOC103844757, LOC103844776, LOC103844930, LOC103844939, LOC103845047, LOC103845117, LOC103845244, LOC103845296, LOC103845395, LOC103845415, LOC103845416, LOC103845423, LOC103845424, LOC103845511, LOC103845536,
LOC103845558, LOC103845706, LOC103845708, LOC103845758, LOC103845815, LOC103845835, LOC103845839, LOC103845908, LOC103846050, LOC103846087, LOC103846131, LOC103846427, LOC103846433, LOC103846463, LOC103846526, LOC103846617, LOC103846774, LOC103846799, LOC103846860, LOC103846878, LOC103846936, LOC103847001, LOC103847171, LOC103847177, LOC103847233,
LOC103847234, LOC103847347, LOC103847407, LOC103847409, LOC103847413, LOC103847414, LOC103847420, LOC103847424, LOC103847470, LOC103847564, LOC103847578, LOC103847648, LOC103847714, LOC103848020, LOC103848030, LOC103848737, LOC103848738, LOC103848909, LOC103848919, LOC103849168, LOC103849292, LOC103849333, LOC103849638, LOC103849721, LOC103849748,
LOC103849749, LOC103850061, LOC103850138, LOC103850248, LOC103850356, LOC103850461, LOC103850524, LOC103850526, LOC103850558, LOC103850776, LOC103850865, LOC103850960, LOC103850974, LOC103850987, LOC103851005, LOC103851027, LOC103851098, LOC103851121, LOC103851136, LOC103851149, LOC103851410, LOC103851554, LOC103851555, LOC103851657, LOC103851660,
LOC103851886, LOC103851941, LOC103851956, LOC103851966, LOC103852039, LOC103852152, LOC103852400, LOC103852669, LOC103852782, LOC103852978, LOC103852999, LOC103853029, LOC103853033, LOC103853046, LOC103853547, LOC103853631, LOC103853687, LOC103853792, LOC103853905, LOC103853945, LOC103853978, LOC103854030, LOC103854112, LOC103854220, LOC103854221,
LOC103854290, LOC103854472, LOC103854565, LOC103854677, LOC103854932, LOC103854974, LOC103855181, LOC103855183, LOC103855212, LOC103855224, LOC103855255, LOC103855290, LOC103855394, LOC103855455, LOC103855458, LOC103855466, LOC103855483, LOC103855569, LOC103855581, LOC103855583, LOC103855699, LOC103855718, LOC103855798, LOC103855876, LOC103855889,
LOC103855894, LOC103855911, LOC103855917, LOC103855948, LOC103855997, LOC103855999, LOC103856121, LOC103856311, LOC103856320, LOC103856402, LOC103856403, LOC103856534, LOC103856593, LOC103856609, LOC103856897, LOC103856969, LOC103857105, LOC103857169, LOC103857175, LOC103857253, LOC103857349, LOC103857399, LOC103857441, LOC103857447, LOC103857478,
LOC103857479, LOC103857525, LOC103857540, LOC103857668, LOC103857669, LOC103857670, LOC103857734, LOC103857787, LOC103857842, LOC103857966, LOC103857969, LOC103858025, LOC103858112, LOC103858198, LOC103858253, LOC103858561, LOC103858669, LOC103858703, LOC103858730, LOC103858749, LOC103858928, LOC103858956, LOC103858964, LOC103859008, LOC103859136,
LOC103859175, LOC103859185, LOC103859186, LOC103859214, LOC103859238, LOC103859414, LOC103859440, LOC103859441, LOC103859608, LOC103859900, LOC103860019, LOC103860205, LOC103860242, LOC103860317, LOC103860318, LOC103860327, LOC103860382, LOC103860430, LOC103860662, LOC103860678, LOC103860725, LOC103860860, LOC103860948, LOC103860950, LOC103861057,
LOC103861081, LOC103861224, LOC103861234, LOC103861419, LOC103861422, LOC103861631, LOC103861694, LOC103861695, LOC103861749, LOC103861819, LOC103861887, LOC103862120, LOC103862267, LOC103862295, LOC103862364, LOC103862431, LOC103862440, LOC103862470, LOC103862506, LOC103862882, LOC103863019, LOC103863086, LOC103863107, LOC103863108, LOC103863109,
LOC103863212, LOC103863228, LOC103863232, LOC103863279, LOC103863356, LOC103863386, LOC103863505, LOC103863606, LOC103863875, LOC103863895, LOC103864242, LOC103864243, LOC103864267, LOC103864321, LOC103864466, LOC103864484, LOC103864587, LOC103864860, LOC103865004, LOC103865162, LOC103865194, LOC103865219, LOC103865249, LOC103865291, LOC103865437,
LOC103865519, LOC103865584, LOC103865618, LOC103865790, LOC103865793, LOC103865812, LOC103865864, LOC103865870, LOC103866024, LOC103866148, LOC103866237, LOC103866241, LOC103866306, LOC103866309, LOC103866366, LOC103866370, LOC103866429, LOC103866482, LOC103866536, LOC103866539, LOC103866577, LOC103866667, LOC103866716, LOC103866978, LOC103866995,
LOC103867174, LOC103867297, LOC103867299, LOC103867365, LOC103867390, LOC103867471, LOC103867599, LOC103868004, LOC103868028, LOC103868029, LOC103868043, LOC103868070, LOC103868115, LOC103868317, LOC103868325, LOC103868386, LOC103868435, LOC103868586, LOC103868666, LOC103868679, LOC103868864, LOC103868913, LOC103868952, LOC103869337, LOC103869463,
LOC103869513, LOC103869519, LOC103869852, LOC103869945, LOC103869957, LOC103869966, LOC103869967, LOC103870060, LOC103870120, LOC103870274, LOC103870301, LOC103870574, LOC103870611, LOC103870623, LOC103870947, LOC103870959, LOC103871027, LOC103871129, LOC103871131, LOC103871202, LOC103871216, LOC103871347, LOC103871507, LOC103871511, LOC103871513,
LOC103871649, LOC103871700, LOC103871843, LOC103871906, LOC103871979, LOC103872051, LOC103872295, LOC103872329, LOC103872419, LOC103872462, LOC103872529, LOC103872559, LOC103872561, LOC103872597, LOC103872601, LOC103872661, LOC103872819, LOC103872820, LOC103872901, LOC103873153, LOC103873576, LOC103873624, LOC103873741, LOC103873821, LOC103873912,
LOC103873937, LOC103873938, LOC103873949, LOC103873956, LOC103873957, LOC103873959, LOC103873999, LOC103874158, LOC103874413, LOC103874621, LOC103874688, LOC103875098, LOC103875194, LOC103875259, LOC103875260, MIR172A, MIR5725, TRNAA-CGC, TRNAD-GUC, TRNAF-GAA, TRNAG-GCC, TRNAK-CUU, TRNAS-UGA, TRNAV-CAC, TRNAY-GUA
